# Cytoskeleton organisation > microfilament network > actin polymerisation > SCAR/WAVE ARP2/3-activating complex > component *(BRK1)

Organism: Solanum tuberosum
Source: MapMan bin assignment (Mercator4 v7, UniTato)

Genes assigned to this bin (1):
- Soltu.DM.03G005010

Identifier: 20.2.2.2.3
Parent bin: Cytoskeleton organisation > microfilament network > actin polymerisation > SCAR/WAVE ARP2/3-activating complex
